Fatty acid biosynthesis in Paenibacillus albus

Class: Lipid metabolism. Proteins placed by automatic annotation (unreviewed entries).

Member: beta-ketoacyl-[acyl-carrier-protein] synthase III (EC 2.3.1.180); branched-chain beta-ketoacyl-[acyl-carrier-protein] synthase (EC 2.3.1.300). Genes: fabH (EJC50_14965, A0A3Q8X7R9), fabH (EJC50_26005, A0A3Q8X8C6)
  malonyl-[ACP] + acetyl-CoA + H(+) = 3-oxobutanoyl-[ACP] + CO2 + CoA [RHEA:12080]
  2-methylpropanoyl-CoA + malonyl-[ACP] + H(+) = 4-methyl-3-oxopentanoyl-[ACP] + CO2 + CoA [RHEA:42268]
  3-methylbutanoyl-CoA + malonyl-[ACP] + H(+) = 5-methyl-3-oxohexanoyl-[ACP] + CO2 + CoA [RHEA:42272]
  (2S)-2-methylbutanoyl-CoA + malonyl-[ACP] + H(+) = (4S)-4-methyl-3-oxohexanoyl-[ACP] + CO2 + CoA [RHEA:42276]
Member: 3-oxoacyl-[acyl-carrier-protein] reductase (EC 1.1.1.100). Genes: fabG (EJC50_14975, A0A3S9A523)
  a (3R)-hydroxyacyl-[ACP] + NADP(+) = a 3-oxoacyl-[ACP] + NADPH + H(+) [RHEA:17397]
Member: trans-2-enoyl-CoA reductase (NAD(+)) (EC 1.3.1.44). Genes: fabV (EJC50_24280, A0A3Q8X9L1)
  a 2,3-saturated acyl-CoA + NAD(+) = a (2E)-enoyl-CoA + NADH + H(+) [RHEA:18177]
Member: beta-ketoacyl-[acyl-carrier-protein] synthase I (EC 2.3.1.41); beta-ketoacyl-[acyl-carrier-protein] synthase II (EC 2.3.1.179). Genes: fabF (EJC50_14985, A0A3Q8X593), fabF (EJC50_18115, A0A3S9A6Q1)
  a fatty acyl-[ACP] + malonyl-[ACP] + H(+) = a 3-oxoacyl-[ACP] + holo-[ACP] + CO2 [RHEA:22836]
  (9Z)-hexadecenoyl-[ACP] + malonyl-[ACP] + H(+) = 3-oxo-(11Z)-octadecenoyl-[ACP] + holo-[ACP] + CO2 [RHEA:55040]
Other members. Genes: acpP (EJC50_14980, A0A3Q8X5X3), accB (EJC50_13915, A0A3Q8X7G8)
